Organism: Homo sapiens

Components:
- MYL3 (Myosin light chain 3, UniProt P08590)
- IQGAP1 (Ras GTPase-activating-like protein IQGAP1, UniProt P46940)
- MYL6 (Myosin light polypeptide 6, UniProt P60660)
- IQGAP2 (Ras GTPase-activating-like protein IQGAP2, UniProt Q13576)
- MYH14 (Myosin-14, UniProt Q7Z406)

hu.MAP: huMAP3_05543.1
Evidence: machine learning method evidence used in automatic assertion (ECO:0008004)

Complex: Predicted complex IQGAP1-IQGAP2-MYH14-MYL3 and others
Complex Portal accession: CPX-20511